Organism: Mimulus guttatus
Source: PlantRegMap
Method: promoter motif matches that lie in conserved elements or pass the FunTFBS conservation filter

Targets with a functional binding site (FunTFBS) (6):
Migut.F00230 Migut.G00375 Migut.G00397 Migut.G00826 Migut.I00655 Migut.I00915

Targets with a motif in a conserved element (68):
Migut.A00659, Migut.A01143, Migut.B00846, Migut.B00959, Migut.B01228, Migut.B01301, Migut.B01430, Migut.C00632, Migut.C00711, Migut.D00072, Migut.D00205, Migut.D00688, Migut.D00772, Migut.D00819, Migut.D01140, Migut.D01324, Migut.D01423, Migut.D02090, Migut.D02215, Migut.D02391, Migut.D02540, Migut.E00183, Migut.E00306, Migut.E00838, Migut.E01022,
Migut.E01074, Migut.E01469, Migut.E01481, Migut.F00532, Migut.F00727, Migut.G00038, Migut.G00039, Migut.G00557, Migut.G00913, Migut.G00966, Migut.G01029, Migut.H00594, Migut.H00648, Migut.H01112, Migut.H01313, Migut.H02039, Migut.H02232, Migut.H02326, Migut.H02382, Migut.I01192, Migut.I01197, Migut.I01198, Migut.J00747, Migut.L00008, Migut.L00290,
Migut.L00414, Migut.L00502, Migut.L01352, Migut.L01366, Migut.M00159, Migut.M00214, Migut.M00652, Migut.M00932, Migut.M01747, Migut.N01269, Migut.N01422, Migut.N01899, Migut.N02394, Migut.N02977, Migut.O00425, Migut.O00528, Migut.O00585, Migut.O00586

Regulon: Migut.M01577 targets
